Organism: Sphingomonas taxi. Proteins placed by automatic annotation (unreviewed entries).

Member: phosphate acyltransferase (EC 2.3.1.274). Genes: plsX (MC45_17565, A0A097EJX8)
  a fatty acyl-[ACP] + phosphate = an acyl phosphate + holo-[ACP] [RHEA:42292]

Pathway: phospholipid metabolism (lipid metabolism) in Sphingomonas taxi.
